Malonyl-CoA biosynthesis in Ramlibacter henchirensis

Class: Lipid metabolism. Proteins placed by automatic annotation (unreviewed entries).

Sub-pathway: malonyl-CoA from acetyl-CoA
Step 1 of 1: biotin carboxylase (EC 6.3.4.14). Genes: accC (EZ313_01155, A0A4Z0C2Y6)
  N(6)-biotinyl-L-lysyl-[protein] + hydrogencarbonate + ATP = N(6)-carboxybiotinyl-L-lysyl-[protein] + ADP + phosphate + H(+) [RHEA:13501]
Step 1 of 1: acetyl-CoA carboxytransferase (EC 2.1.3.15). Genes: accA (EZ313_18130, A0A4Z0BQS1), accD (EZ313_14290, A0A4Z0BUN2)
  N(6)-carboxybiotinyl-L-lysyl-[protein] + acetyl-CoA = N(6)-biotinyl-L-lysyl-[protein] + malonyl-CoA [RHEA:54728]
